Triacylglycerol biosynthesis in Fusarium vanettenii 77-13-4

Class: Glycerolipid metabolism. Proteins placed by automatic annotation (unreviewed entries).

Member: diacylglycerol O-acyltransferase (EC 2.3.1.20). Genes: NECHADRAFT_74422 (C7YJY7)
  an acyl-CoA + a 1,2-diacyl-sn-glycerol = a triacyl-sn-glycerol + CoA [RHEA:10868]
